Organism: Aegilops tauschii subsp. strangulata. Proteins placed by automatic annotation (unreviewed entries).

Sub-pathway: S-adenosylmethioninamine from S-adenosyl-L-methionine
Step 1 of 1: adenosylmethionine decarboxylase (EC 4.1.1.50). Genes: AET2Gv20796200 (A0A453CBA3), LOC109775250 (A0A453CBB2), LOC109750663 (A0A453KWD1), AET6Gv20582000 (A0A453P2J4), LOC109736199 (A0A453P2J9)
  S-adenosyl-L-methionine + H(+) = S-adenosyl 3-(methylsulfanyl)propylamine + CO2 [RHEA:15981]

Pathway: S-adenosylmethioninamine biosynthesis (amine and polyamine biosynthesis) in Aegilops tauschii subsp. strangulata.
